Cysteine and methionine metabolism - Rubrobacter tropicus
KEGG pathway rub00270
Organism: Rubrobacter tropicus (Prokaryotes > Bacteria > Actinomycetota > Rubrobacter)
The steps and any description are KEGG's general ones. This genome's genes are matched to them by orthology.
Class: Metabolism > Amino acid metabolism

## Cysteine biosynthesis, homocysteine + serine => cysteine (module M00338, complete in this genome)
(1) L-Serine + L-Homocysteine => L-Cystathionine. L-Serine + L-Homocysteine <=> L-Cystathionine + H2O (R01290, EC 4.2.1.22). Catalysed by cystathionine beta-synthase: GBA63_01480.
(2) L-Cystathionine <=> L-Cysteine. L-Cystathionine + H2O <=> L-Cysteine + Ammonia + 2-Oxobutanoate (R01001, EC 4.4.1.1). Catalysed by cystathionine gamma-lyase: GBA63_01475.

## Methionine biosynthesis, aspartate => homoserine => methionine (module M00017, partly present)
(1) L-Aspartate => 4-Phospho-L-aspartate. ATP + L-Aspartate <=> ADP + 4-Phospho-L-aspartate (R00480, EC 2.7.2.4). Catalysed by aspartate kinase: GBA63_08220, GBA63_21105.
(2) 4-Phospho-L-aspartate => L-Aspartate 4-semialdehyde. L-Aspartate 4-semialdehyde + Orthophosphate + NADP+ <=> 4-Phospho-L-aspartate + NADPH + H+ (R02291, EC 1.2.1.11). Catalysed by aspartate-semialdehyde dehydrogenase: GBA63_08230.
(3) L-Aspartate 4-semialdehyde <=> L-Homoserine. L-Homoserine + NAD+ <=> L-Aspartate 4-semialdehyde + NADH + H+ (R01773, EC 1.1.1.3). Catalysed by homoserine dehydrogenase: GBA63_08225. Alternatively: L-Homoserine + NADP+ <=> L-Aspartate 4-semialdehyde + NADPH + H+ (R01775, EC 1.1.1.3). Catalysed by homoserine dehydrogenase: GBA63_08225.
(4) L-Homoserine <=> O-Succinyl-L-homoserine. Succinyl-CoA + L-Homoserine <=> CoA + O-Succinyl-L-homoserine (R01777, EC 2.3.1.46). Catalysed by homoserine O-acetyltransferase/O-succinyltransferase: GBA63_01620, GBA63_04005, GBA63_08210.
(5) O-Succinyl-L-homoserine => L-Cystathionine. O-Succinyl-L-homoserine + L-Cysteine <=> L-Cystathionine + Succinate (R03260, EC 2.5.1.48). Catalysed by cystathionine gamma-synthase: GBA63_03455.
(6) From the product of step 3: L-Homoserine => O-Phospho-L-homoserine. ATP + L-Homoserine <=> ADP + O-Phospho-L-homoserine (R01771, EC 2.7.1.39). Catalysed by homoserine kinase: GBA63_17415.
(7) O-Phospho-L-homoserine => L-Cystathionine. Reaction R13363. No gene is listed for this step.
(8) L-Cystathionine => L-Homocysteine. Reaction R01286. No gene is listed for this step.
(9) L-Homocysteine => L-Methionine. 5-Methyltetrahydrofolate + L-Homocysteine <=> Tetrahydrofolate + L-Methionine (R00946, EC 2.1.1.13). Catalysed by 5-methyltetrahydrofolate--homocysteine methyltransferase: metH (GBA63_06510); methionine synthase / methylenetetrahydrofolate reductase (NADH): GBA63_06515.

## Methionine degradation (module M00035, partly present)
(1) L-Methionine => S-Adenosyl-L-methionine. Orthophosphate + Diphosphate + S-Adenosyl-L-methionine <=> ATP + L-Methionine + H2O (R00177, EC 2.5.1.6). Catalysed by S-adenosylmethionine synthetase: GBA63_10555.
(2) S-Adenosyl-L-methionine => S-Adenosyl-L-homocysteine. Reaction R04858. No gene is listed for this step.
(3) S-Adenosyl-L-homocysteine => L-Homocysteine. S-Adenosyl-L-homocysteine + H2O <=> Adenosine + L-Homocysteine (R00192, EC 3.13.2.1). Catalysed by adenosylhomocysteinase: GBA63_00540, GBA63_12790, GBA63_20605.
(4) L-Serine + L-Homocysteine => L-Cystathionine. Reaction R01290 (GBA63_01480), as in step 1 of module M00338.

## Further reactions
5'-Methylthioadenosine => S-Methyl-5-thio-D-ribose 1-phosphate. 5'-Methylthioadenosine + Orthophosphate <=> Adenine + S-Methyl-5-thio-D-ribose 1-phosphate (R01402, EC 2.4.2.28). Catalysed by 5'-methylthioadenosine phosphorylase: GBA63_13730; purine-nucleoside/S-methyl-5'-thioadenosine phosphorylase / adenosine deaminase: GBA63_10725.
O-Acetyl-L-serine + Hydrogen sulfide => L-Cysteine. O-Acetyl-L-serine + Hydrogen sulfide <=> L-Cysteine + Acetate (R00897, EC 2.5.1.47). Catalysed by cysteine synthase: GBA63_21535.
L-Homoserine => O-Acetyl-L-homoserine. Acetyl-CoA + L-Homoserine <=> CoA + O-Acetyl-L-homoserine (R01776, EC 2.3.1.31). Catalysed by homoserine O-acetyltransferase/O-succinyltransferase: GBA63_01620, GBA63_04005, GBA63_08210.
O-Acetyl-L-homoserine => L-Homocysteine. O-Acetyl-L-homoserine + Thiosulfate + Thioredoxin + H+ <=> L-Homocysteine + Sulfite + Thioredoxin disulfide + Acetate (R02026). Catalysed by cystathionine gamma-synthase: GBA63_03455.
O-Acetyl-L-homoserine => L-Cystathionine. O-Acetyl-L-homoserine + L-Cysteine <=> L-Cystathionine + Acetate (R03217, EC 2.5.1.48). Catalysed by cystathionine gamma-synthase: GBA63_03455.
O-Succinyl-L-homoserine => 2-Oxobutanoate. O-Succinyl-L-homoserine + H2O <=> 2-Oxobutanoate + Succinate + Ammonia (R00999, EC 2.5.1.48). Catalysed by cystathionine gamma-synthase: GBA63_03455.
2-Oxobutanoate <=> (S)-2-Aminobutanoate. (S)-2-Aminobutanoate + 2-Oxoglutarate <=> 2-Oxobutanoate + L-Glutamate (R10991, EC 2.6.1.42). Catalysed by branched-chain amino acid aminotransferase: GBA63_11880, GBA63_17460.
O-Succinyl-L-homoserine => L-Homocysteine. O-Succinyl-L-homoserine + Hydrogen sulfide <=> L-Homocysteine + Succinate (R01288, EC 2.5.1.48). Catalysed by cystathionine gamma-synthase: GBA63_03455.
L-Cysteine <=> Pyruvate. L-Cysteine + H2O <=> Hydrogen sulfide + Pyruvate + Ammonia (R00782, EC 4.4.1.1). Catalysed by cystathionine gamma-lyase: GBA63_01475.
Mercaptopyruvate => 3-Mercaptolactate. 3-Mercaptolactate + NAD+ <=> Mercaptopyruvate + NADH + H+ (R03104, EC 1.1.1.27). Catalysed by L-lactate dehydrogenase: GBA63_18815.
Mercaptopyruvate => Pyruvate. Mercaptopyruvate + Thioredoxin <=> Hydrogen sulfide + Pyruvate + Thioredoxin disulfide (R03105, EC 2.8.1.2). Catalysed by thiosulfate/3-mercaptopyruvate sulfurtransferase: GBA63_02340, GBA63_07160, GBA63_21925.
L-Cystine => Thiocysteine. L-Cystine + H2O <=> Pyruvate + Ammonia + Thiocysteine (R02408, EC 4.4.1.1). Catalysed by cystathionine gamma-lyase: GBA63_01475.
3-Phosphonooxypyruvate <=> 3-Phospho-D-glycerate. 3-Phospho-D-glycerate + NAD+ <=> 3-Phosphonooxypyruvate + NADH + H+ (R01513, EC 1.1.1.95). Catalysed by D-3-phosphoglycerate dehydrogenase / 2-oxoglutarate reductase: GBA63_01820, GBA63_06410.
O-Phospho-L-serine => L-Cysteine. O-Phospho-L-serine + Hydrogen sulfide <=> L-Cysteine + Orthophosphate (R07274, EC 2.5.1.47). Catalysed by cysteine synthase: GBA63_21535.
1-Aminocyclopropane-1-carboxylate => 2-Oxobutanoate. 1-Aminocyclopropane-1-carboxylate + H2O <=> 2-Oxobutanoate + Ammonia (R00997, EC 3.5.99.7). Catalysed by 1-aminocyclopropane-1-carboxylate deaminase: GBA63_05705.
O-Acetyl-L-serine => S-Sulfo-L-cysteine. O-Acetyl-L-serine + Thiosulfate <=> S-Sulfo-L-cysteine + Acetate (R03132, EC 2.5.1.144). Catalysed by S-sulfo-L-cysteine synthase (O-acetyl-L-serine-dependent): GBA63_05370.
L-Methionine S-oxide => L-Methionine. L-Methionine + Thioredoxin disulfide + H2O <=> L-Methionine S-oxide + Thioredoxin (R02025, EC 1.8.4.14). Catalysed by L-methionine (R)-S-oxide reductase: GBA63_20885.
(2R)-3-Sulfolactate => HSO3- + Pyruvate. (2R)-3-Sulfolactate <=> Pyruvate + HSO3- (R07633, EC 4.4.1.24). Catalysed by (2R)-sulfolactate sulfo-lyase subunit alpha: GBA63_01440; (2R)-sulfolactate sulfo-lyase subunit beta: GBA63_01435.

## Modules complete in this genome
Cysteine biosynthesis, homocysteine + serine => cysteine (M00338)
